Pyridoxal 5'-phosphate biosynthesis in Dothidotthia symphoricarpi CBS 119687

Class: Cofactor biosynthesis. Proteins placed by automatic annotation (unreviewed entries).

Member: pyridoxal 5'-phosphate synthase (glutamine hydrolyzing) (EC 4.3.3.6). Genes: P153DRAFT_367686 (A0A6A6A9S6)
  aldehydo-D-ribose 5-phosphate + D-glyceraldehyde 3-phosphate + L-glutamine = pyridoxal 5'-phosphate + L-glutamate + phosphate + 3 H2O + H(+) [RHEA:31507]
